7,8-dihydroneopterin triphosphate biosynthesis in Pararhodobacter oceanensis

Class: Cofactor biosynthesis. Proteins placed by automatic annotation (unreviewed entries).

Sub-pathway: 7,8-dihydroneopterin triphosphate from GTP
Step 1 of 1: GTP cyclohydrolase I (EC 3.5.4.16). Genes: folE2 (DDE20_03595, A0A2T8HYV3)
  GTP + H2O = 7,8-dihydroneopterin 3'-triphosphate + formate + H(+) [RHEA:17473]
